UDP-alpha-D-glucuronate biosynthesis in Faecalibacterium prausnitzii L2-6

Class: Nucleotide-sugar biosynthesis. Proteins placed by automatic annotation (unreviewed entries).

Sub-pathway: UDP-alpha-D-glucuronate from UDP-alpha-D-glucose
Step 1 of 1: UDP-glucose 6-dehydrogenase (EC 1.1.1.22). Genes: FP2_31540 (D4K295), FP2_02540 (D4K341)
  UDP-alpha-D-glucose + 2 NAD(+) + H2O = UDP-alpha-D-glucuronate + 2 NADH + 3 H(+) [RHEA:23596]
